DTTP biosynthesis in Paragonimus heterotremus

Class: Pyrimidine metabolism. Proteins placed by automatic annotation (unreviewed entries).

Member: thymidylate synthase (EC 2.1.1.45). Genes: PHET_06467 (A0A8J4WZ77)
  dUMP + (6R)-5,10-methylene-5,6,7,8-tetrahydrofolate = 7,8-dihydrofolate + dTMP [RHEA:12104]
